Organism: Roseivivax halotolerans. Proteins placed by automatic annotation (unreviewed entries).

Sub-pathway: 2-hydroxy-3-oxosuccinate from L-tartrate
Step 1 of 1: D-malate dehydrogenase (decarboxylating) (EC 1.1.1.83); tartrate decarboxylase (EC 4.1.1.73); tartrate dehydrogenase (EC 1.1.1.93). Genes: SAMN05421853_1294 (A0A1I6AP18)
  (R)-malate + NAD(+) = pyruvate + CO2 + NADH [RHEA:18365]
  (2R,3R)-tartrate + H(+) = (R)-glycerate + CO2 [RHEA:13317]
  (2R,3S)-tartrate + NAD(+) = 2-hydroxy-3-oxosuccinate + NADH + H(+) [RHEA:16457]
  (2R,3R)-tartrate + NAD(+) = 2-hydroxy-3-oxosuccinate + NADH + H(+) [RHEA:15209]
  tartrate + NAD(+) = 2-hydroxy-3-oxosuccinate + NADH + H(+) [RHEA:18853]

Pathway: tartrate degradation (carbohydrate acid metabolism) in Roseivivax halotolerans.
